ABC transporters - Melaminivora suipulveris
KEGG pathway mela02010
Organism: Melaminivora suipulveris (Prokaryotes > Bacteria > Betaproteobacteria > Melaminivora)
Derived from the reference map by orthology, which does not show that the pathway is active here.
Class: Environmental Information Processing > Membrane transport

Interactions and regulation (reference wiring, genes placed by orthology):
  Sulfate/Thiosulfate is linked to the complex of C6568_16085 [cysA] + cysW + cysT + C6568_16070 [cysP] (relation type not given).
  Orthophosphate is linked to the complex of C6568_15785 [pstB] + C6568_15780 [pstA] + pstC + C6568_15770 [pstS] (relation type not given).
  Lipopolysaccharide is linked to the complex of C6568_05425 [wzt]/C6568_04795 [wzt] + C6568_05430 [wzm]/C6568_04790 [wzm] (relation type not given).
  Alkanesulfonate is linked to the complex of C6568_08185 [ssuB] + C6568_08180 [ssuC] + C6568_08190 [ssuA]/C6568_01440 [ssuA] (relation type not given).
  L-Glutamate/L-Aspartate is linked to the complex of C6568_05240 [gltL] + C6568_05255 [gltJ] + C6568_05245 [gltK] + C6568_05260 [gltI] (relation type not given).
  Fe3+ is linked to the complex of C6568_12295 [afuC]/C6568_06260 [afuC]/C6568_17715 [afuC] + C6568_12300 [afuB]/C6568_06265 [afuB]/C6568_17710 [afuB] + C6568_17705 [afuA]/C6568_06270 [afuA]/C6568_15580 [afuA] (relation type not given).
  Molybdate is linked to the complex of modC + modB + modA (relation type not given).
  Lipoprotein is linked to the complex of lolD + C6568_04325 [lolC_E_F] (relation type not given).
  Lipopolysaccharide is linked to the complex of lptB + lptG + lptF (relation type not given).
  Betaine/Choline/L-Proline is linked to the complex of C6568_14105 [proV] + C6568_14100 [proW] + C6568_14090 [proX]/C6568_14095 [proX] (relation type not given).
  L-Valine/L-Leucine/L-Isoleucine is linked to the complex of livF group (livF, C6568_08150 [livG], C6568_05300 [livF], C6568_02020 [livF], C6568_06485 [livF], C6568_07310 [livF], C6568_03555 [livF], C6568_04030 [livF], C6568_04580 [livF], C6568_08925 [livF], C6568_09175 [livF], C6568_13700 [livF], C6568_13805 [livF]) + livG group (livG, C6568_07305 [livG], C6568_04035 [livG], C6568_08150 [livG], C6568_05310 [livG], C6568_13705 [livG], C6568_13795 [livG], C6568_04575 [livG], C6568_02025 [livG], C6568_08905 [livG], C6568_03560 [livG], C6568_06465 [livG], C6568_09170 [livG]) + livM group (livM, C6568_08155 [livH], C6568_07305 [livG], C6568_04035 [livG], C6568_02030 [livM], C6568_06475 [livM], C6568_03565 [livM], C6568_04590 [livM], C6568_08915 [livM], C6568_09165 [livM], C6568_13710 [livM], C6568_13825 [livM]) + C6568_03070 [livH] group (C6568_03070 [livH], C6568_07300 [livH], C6568_08155 [livH], C6568_13720 [livH], C6568_13820 [livH], C6568_04585 [livH], C6568_08910 [livH], C6568_04040 [livH], C6568_03570 [livH], C6568_02035 [livH], C6568_06470 [livH], C6568_09160 [livH]) + C6568_03065 [livK] group (C6568_03065 [livK], C6568_07295 [livK], C6568_08160 [livK], C6568_05305 [livK], C6568_13810 [livK], C6568_13815 [livK], C6568_00360 [livK], C6568_04570 [livK], C6568_08920 [livK], C6568_02040 [livK], C6568_02200 [livK], C6568_02220 [livK], C6568_06480 [livK], C6568_00590 [livK], C6568_09155 [livK], C6568_13690 [livK], C6568_04045 [livK]) (relation type not given).
  Phospholipid is linked to the complex of C6568_04305 [mlaF]/C6568_07735 [mlaF] + C6568_04300 [mlaE]/C6568_17570 [mlaE]/C6568_07740 [mlaE] + C6568_04285 [mlaC] + mlaD/C6568_17575 [mlaD]/C6568_07730 [mlaD] + C6568_04280 [mlaB] (relation type not given).
  Adenosine/Inosine/Uridine is linked to the complex of C6568_13940 [bmpA]/C6568_13945 [bmpA] + C6568_13935 [nupC] + C6568_13925 [nupA] + C6568_13930 [nupB] (relation type not given).
  sn-Glycerol 3-phosphate is linked to the complex of ugpC/C6568_03370 [ugpC] + C6568_03870 [ugpE]/C6568_03355 [ugpE] + C6568_03865 [ugpA]/C6568_03360 [ugpA] + C6568_03860 [ugpB]/C6568_03365 [ugpB] (relation type not given).

Genes:
  C6568_16070: sulfate ABC transporter substrate-binding protein [K02048]
  cysT (C6568_16075): sulfate ABC transporter permease subunit CysT [K02046]
  cysW (C6568_16080): sulfate ABC transporter permease subunit CysW [K02047]
  C6568_16085: sulfate ABC transporter ATP-binding protein [K02045; EC 7.3.2.3]
  C6568_08190: ABC transporter substrate-binding protein [K15553]
  C6568_01440: ABC transporter substrate-binding protein [K15553]
  C6568_08180: ABC transporter permease [K15554]
  C6568_08185: mannosyltransferase [K15555; EC 7.6.2.14]
  modA (C6568_13785): molybdate ABC transporter substrate-binding protein [K02020]
  modB (C6568_13780): molybdate ABC transporter permease subunit [K02018]
  modC (C6568_13775): molybdenum ABC transporter ATP-binding protein [K02017; EC 7.3.2.5]
  C6568_17705: ABC transporter substrate-binding protein [K02012]
  C6568_06270: iron ABC transporter substrate-binding protein [K02012]
  C6568_15580: Fe(3+) ABC transporter substrate-binding protein [K02012]
  C6568_12300: iron ABC transporter permease [K02011]
  C6568_06265: iron ABC transporter permease [K02011]
  C6568_17710: ABC transporter permease [K02011]
  C6568_12295: ABC transporter ATP-binding protein [K02010; EC 7.2.2.7]
  C6568_06260: ABC transporter ATP-binding protein [K02010; EC 7.2.2.7]
  C6568_17715: polyamine ABC transporter ATP-binding protein [K02010; EC 7.2.2.7]
  C6568_14090: proline/glycine betaine ABC transporter substrate-binding protein ProX [K02002]
  C6568_14095: proline/glycine betaine ABC transporter substrate-binding protein ProX [K02002]
  C6568_14100: proline/glycine betaine ABC transporter permease ProW [K02001]
  C6568_14105: proline/glycine betaine ABC transporter ATP-binding protein ProV [K02000; EC 7.6.2.9]
  C6568_04285: hypothetical protein [K07323]
  mlaD (C6568_04295): outer membrane lipid asymmetry maintenance protein MlaD [K02067]
  C6568_17575: mammalian cell entry protein [K02067]
  C6568_07730: MCE family protein [K02067]
  C6568_04300: ABC transporter permease [K02066]
  C6568_17570: ABC transporter permease [K02066]
  C6568_07740: ABC transporter permease [K02066]
  C6568_04280: anti-anti-sigma factor [K07122]
  C6568_04305: ABC transporter ATP-binding protein [K02065]
  C6568_07735: ABC transporter ATP-binding protein [K02065]
  C6568_13940: BMP family ABC transporter substrate-binding protein [K07335]
  C6568_13945: BMP family ABC transporter substrate-binding protein [K07335]
  C6568_13930: sugar ABC transporter permease [K23535]
  C6568_13935: ABC transporter permease [K23536]
  C6568_13925: ABC transporter [K23537]
  C6568_03860: sn-glycerol-3-phosphate ABC transporter substrate-binding protein UgpB [K05813]
  C6568_03365: ABC transporter substrate-binding protein [K05813]
  C6568_03865: sn-glycerol-3-phosphate ABC transporter permease UgpA [K05814]
  C6568_03360: ABC transporter permease [K05814]
  C6568_03870: sn-glycerol-3-phosphate ABC transporter permease UgpE [K05815]
  C6568_03355: ABC transporter permease [K05815]
  ugpC (C6568_03875): sn-glycerol-3-phosphate ABC transporter ATP-binding protein UgpC [K05816; EC 7.6.2.10]
  C6568_03370: ABC transporter ATP-binding protein [K05816; EC 7.6.2.10]
  C6568_15770: phosphate ABC transporter substrate-binding protein PstS [K02040]
  pstC (C6568_15775): phosphate ABC transporter permease subunit PstC [K02037]
  C6568_15780: phosphate ABC transporter permease PtsA [K02038]
  C6568_15785: phosphate ABC transporter ATP-binding protein [K02036; EC 7.3.2.1]
  C6568_05260: amino acid ABC transporter substrate-binding protein [K10001]
  C6568_05245: amino acid ABC transporter permease [K10002]
  C6568_05255: glutamate ABC transporter permease [K10003]
  C6568_05240: amino acid ABC transporter ATP-binding protein [K10004; EC 7.4.2.1]
  C6568_03065: leucine ABC transporter subunit substrate-binding protein LivK [K01999]
  C6568_07295: branched-chain amino acid ABC transporter substrate-binding protein [K01999]
  C6568_08160: ABC transporter substrate-binding protein [K01999]
  C6568_05305: hypothetical protein [K01999]
  C6568_13810: ABC transporter permease [K01999]
  C6568_13815: ABC transporter permease [K01999]
  C6568_00360: branched chain amino acid ABC transporter substrate-binding protein [K01999]
  C6568_04570: ABC transporter permease [K01999]
  C6568_08920: amino acid ABC transporter substrate-binding protein [K01999]
  C6568_02040: branched-chain amino acid ABC transporter substrate-binding protein [K01999]
  C6568_02200: branched-chain amino acid ABC transporter substrate-binding protein [K01999]
  C6568_02220: branched chain amino acid ABC transporter substrate-binding protein [K01999]
  C6568_06480: ABC transporter permease [K01999]
  C6568_00590: ABC transporter permease [K01999]
  C6568_09155: branched-chain amino acid ABC transporter substrate-binding protein [K01999]
  C6568_13690: ABC transporter substrate-binding protein [K01999]
  C6568_04045: branched-chain amino acid ABC transporter substrate-binding protein [K01999]
  C6568_03070: high-affinity branched-chain amino acid ABC transporter permease LivH [K01997]
  C6568_07300: branched-chain amino acid ABC transporter permease [K01997]
  C6568_08155: ABC transporter permease [K01997, K01998]
  C6568_13720: branched-chain amino acid ABC transporter permease [K01997]
  C6568_13820: branched-chain amino acid ABC transporter permease [K01997]
  C6568_04585: branched-chain amino acid ABC transporter permease [K01997]
  C6568_08910: branched-chain amino acid ABC transporter permease [K01997]
  C6568_04040: branched-chain amino acid ABC transporter permease [K01997]
  C6568_03570: branched-chain amino acid ABC transporter permease [K01997]
  C6568_02035: branched-chain amino acid ABC transporter permease [K01997]
  C6568_06470: branched-chain amino acid ABC transporter permease [K01997]
  C6568_09160: branched-chain amino acid ABC transporter permease [K01997]
  C6568_07305: metal-dependent hydrolase [K01995, K01998]
  C6568_04035: branched-chain amino acid ABC transporter permease/ATP-binding protein [K01995, K01998]
  C6568_02030: branched-chain amino acid ABC transporter permease [K01998]
  C6568_06475: branched-chain amino acid ABC transporter permease [K01998]
  livM (C6568_03075): high-affinity branched-chain amino acid ABC transporter permease LivM [K01998]
  C6568_03565: ABC transporter ATP-binding protein [K01998]
  C6568_04590: branched-chain amino acid ABC transporter permease [K01998]
  C6568_08915: branched-chain amino acid ABC transporter permease [K01998]
  C6568_09165: branched-chain amino acid ABC transporter permease [K01998]
  C6568_13710: branched-chain amino acid ABC transporter permease [K01998]
  C6568_13825: branched-chain amino acid ABC transporter permease [K01998]
  C6568_08150: branched-chain amino acid ABC transporter ATP-binding protein [K01995, K01996]
  livG (C6568_03080): high-affinity branched-chain amino acid ABC transporter ATP-binding protein LivG [K01995]
  C6568_05310: ABC transporter ATP-binding protein [K01995]
  C6568_13705: ABC transporter ATP-binding protein [K01995]
  C6568_13795: ABC transporter ATP-binding protein [K01995]
  C6568_04575: ABC transporter ATP-binding protein [K01995]
  C6568_02025: ABC transporter ATP-binding protein [K01995]
  C6568_08905: ABC transporter ATP-binding protein [K01995]
  C6568_03560: ABC transporter ATP-binding protein [K01995]
  C6568_06465: ABC transporter ATP-binding protein [K01995]
  C6568_09170: ABC transporter ATP-binding protein [K01995]
  C6568_05300: ABC transporter ATP-binding protein [K01996]
  C6568_02020: ABC transporter ATP-binding protein [K01996]
  C6568_06485: ABC transporter ATP-binding protein [K01996]
  livF (C6568_03085): branched-chain amino acid ABC transporter ATP-binding protein [K01996]
  C6568_07310: ABC transporter ATP-binding protein [K01996]
  C6568_03555: ABC transporter ATP-binding protein [K01996]
  C6568_04030: ABC transporter ATP-binding protein [K01996]
  C6568_04580: ABC transporter ATP-binding protein [K01996]
  C6568_08925: ABC transporter ATP-binding protein [K01996]
  C6568_09175: ABC transporter ATP-binding protein [K01996]
  C6568_13700: ABC transporter ATP-binding protein [K01996]
  C6568_13805: ABC transporter ATP-binding protein [K01996]
  C6568_00145: ABC transporter substrate-binding protein [K13893]
  C6568_00155: microcin ABC transporter permease [K13894]
  C6568_00170: peptide ABC transporter permease [K13895]
  C6568_00175: microcin ABC transporter ATP-binding protein [K13896]
  C6568_05430: ABC transporter [K09690]
  C6568_04790: ABC transporter [K09690]
  C6568_05425: ABC transporter ATP-binding protein [K09691; EC 7.5.2.14]
  C6568_04795: sugar ABC transporter ATP-binding protein [K09691; EC 7.5.2.14]
  C6568_04325: lipoprotein-releasing system transmembrane subunit LolC [K09808]
  lolD (C6568_04320): lipoprotein-releasing ABC transporter ATP-binding protein LolD [K09810; EC 7.6.2.-]
  lptF (C6568_00340): LPS export ABC transporter permease LptF [K07091]
  lptG (C6568_00335): LPS export ABC transporter permease LptG [K11720]
  lptB (C6568_07355): LPS export ABC transporter ATP-binding protein [K06861; EC 7.5.2.5]
  msbA (C6568_00075): lipid A export permease/ATP-binding protein MsbA [K11085; EC 7.5.2.6]
  C6568_05320: metal ABC transporter permease [K24821]
  C6568_00770: multidrug ABC transporter ATP-binding protein [K18893]
  C6568_04640: type I secretion system permease/ATPase [K12536]
  C6568_04645: type I secretion system permease/ATPase [K12536]
